Arginine biosynthesis - Corynebacterium deserti
KEGG pathway cdx00220
Organism: Corynebacterium deserti (Prokaryotes > Bacteria > Actinomycetota > Corynebacterium)
Projected from a reference pathway through KEGG orthologs, so not all of it need apply to this organism.
Class: Metabolism > Amino acid metabolism

## Ornithine biosynthesis, glutamate => ornithine (module M00028, complete in this genome)
1) L-Glutamate => N-Acetyl-L-glutamate. Acetyl-CoA + L-Glutamate <=> CoA + N-Acetyl-L-glutamate (R00259, EC 2.3.1.1). Catalysed by glutamate N-acetyltransferase / amino-acid N-acetyltransferase: argJ (CDES_06770); N-acetylglutamate synthase: CDES_12335.
2) N-Acetyl-L-glutamate => N-Acetyl-L-glutamate 5-phosphate. ATP + N-Acetyl-L-glutamate <=> ADP + N-Acetyl-L-glutamate 5-phosphate (R02649, EC 2.7.2.8). Catalysed by acetylglutamate kinase: argB (CDES_06775).
3) N-Acetyl-L-glutamate 5-phosphate => N-Acetyl-L-glutamate 5-semialdehyde. N-Acetyl-L-glutamate 5-semialdehyde + Orthophosphate + NADP+ <=> N-Acetyl-L-glutamate 5-phosphate + NADPH + H+ (R03443, EC 1.2.1.38). Catalysed by N-acetyl-gamma-glutamyl-phosphate reductase: argC (CDES_06765).
4) N-Acetyl-L-glutamate 5-semialdehyde => N-Acetylornithine. N-Acetylornithine + 2-Oxoglutarate <=> N-Acetyl-L-glutamate 5-semialdehyde + L-Glutamate (R02283, EC 2.6.1.11). Catalysed by acetylornithine/N-succinyldiaminopimelate aminotransferase: argD (CDES_06780).
5) N-Acetylornithine <=> L-Ornithine. N-Acetylornithine + L-Glutamate <=> L-Ornithine + N-Acetyl-L-glutamate (R02282, EC 2.3.1.35). Catalysed by glutamate N-acetyltransferase / amino-acid N-acetyltransferase: argJ.

## Arginine biosynthesis, ornithine => arginine (module M00844, complete in this genome)
1) Carbamoyl phosphate + L-Ornithine => L-Citrulline. Carbamoyl phosphate + L-Ornithine <=> Orthophosphate + L-Citrulline (R01398, EC 2.1.3.3). Catalysed by ornithine carbamoyltransferase: argF (CDES_06785).
2) L-Citrulline + L-Aspartate => N-(L-Arginino)succinate. ATP + L-Citrulline + L-Aspartate <=> AMP + Diphosphate + N-(L-Arginino)succinate (R01954, EC 6.3.4.5). Catalysed by argininosuccinate synthase: argG (CDES_06795).
3) N-(L-Arginino)succinate => L-Arginine + Fumarate. N-(L-Arginino)succinate <=> Fumarate + L-Arginine (R01086, EC 4.3.2.1). Catalysed by argininosuccinate lyase: argH (CDES_06800).

## Ornithine-ammonia cycle (module M00978, partly present)
1) Ammonia => L-Glutamine. ATP + L-Glutamate + Ammonia <=> ADP + Orthophosphate + L-Glutamine (R00253, EC 6.3.1.2). Catalysed by glutamine synthetase: glnA1 (CDES_10035), glnA2 (CDES_10105).
2) L-Glutamine => Carbamoyl phosphate. 2 ATP + L-Glutamine + HCO3- + H2O <=> 2 ADP + Orthophosphate + L-Glutamate + Carbamoyl phosphate (R00575, EC 6.3.5.5). Catalysed by carbamoyl-phosphate synthase large subunit: carB (CDES_08035); carbamoyl-phosphate synthase small subunit: carA (CDES_08040).
3) Carbamoyl phosphate => L-Citrulline. Reaction R01398 (argF), as in step 1 of module M00844.
4) L-Citrulline => N-(L-Arginino)succinate. Reaction R01954 (argG), as in step 2 of module M00844.
5) N-(L-Arginino)succinate => L-Arginine. Reaction R01086 (argH), as in step 3 of module M00844.
6) L-Arginine => CO2 + Ammonia. Reaction R13308. No gene is listed for this step.

## Further reactions
  L-Glutamate <=> Ammonia. L-Glutamate + NADP+ + H2O <=> 2-Oxoglutarate + Ammonia + NADPH + H+ (R00248, EC 1.4.1.4). Catalysed by glutamate dehydrogenase (NADP+): gdh (CDES_09355).
  L-Glutamine => Ammonia. L-Glutamine + H2O <=> L-Glutamate + Ammonia (R00256, EC 3.5.1.2, 6.3.5.5). Catalysed by glutaminase: glsA (CDES_11235); carbamoyl-phosphate synthase large subunit: carB; carbamoyl-phosphate synthase small subunit: carA; phosphoribosylformylglycinamidine synthase subunit PurQ / glutaminase: purQ (CDES_11780).
  Urea => Ammonia + HCO3-. Urea + 2 H2O <=> HCO3- + 2 Ammonia (R13420, EC 3.5.1.5). Catalysed by urease subunit alpha: ureC (CDES_00435); urease subunit beta: ureB (CDES_00430); urease subunit gamma: ureA (CDES_00425).
  2-Oxoglutarate => L-Glutamate. L-Alanine + 2-Oxoglutarate <=> Pyruvate + L-Glutamate (R00258, EC 2.6.1.2). Catalysed by alanine-synthesizing transaminase: aspC (CDES_12775).

## Compounds on the reference map, across all species
CO2; Ammonia; L-Glutamate; 2-Oxoglutarate; L-Aspartate; L-Arginine; L-Glutamine; L-Ornithine; Urea; Fumarate; Carbamoyl phosphate; L-Citrulline; N-Acetylornithine; N-Acetyl-L-glutamate; Urea-1-carboxylate; N-Acetyl-L-glutamate 5-semialdehyde; N-(L-Arginino)succinate; N-Acetyl-L-glutamate 5-phosphate; N-Acetyl-L-citrulline; LysW-L-glutamate; LysW-L-glutamyl 5-phosphate; LysW-L-glutamate 5-semialdehyde; LysW-L-ornithine

## Modules complete in this genome
  Ornithine biosynthesis, glutamate => ornithine (M00028)
  Arginine biosynthesis, ornithine => arginine (M00844)

## Related pathways
  Citrate cycle (TCA cycle); Pyrimidine metabolism; Alanine, aspartate and glutamate metabolism; Arginine and proline metabolism; D-Amino acid metabolism; Nitrogen metabolism
